# Cell cycle organisation > mitosis and meiosis > sister chromatid separation > cohesin regulator complex > component SMC3/TTN7

Organism: Chlamydomonas reinhardtii
Source: MapMan bin assignment (PLAZA 5.0)

Genes assigned to this bin (1):
- CHLRE_10g445650v5 (uncharacterized protein)

Identifier: 13.3.4.1.2
Parent bin: Cell cycle organisation > mitosis and meiosis > sister chromatid separation > cohesin regulator complex
